Proteasome - Methanohalophilus mahii
KEGG pathway mmh03050
Organism: Methanohalophilus mahii (Prokaryotes > Archaea > Methanobacteriota > Methanohalophilus)
Genes are placed on KEGG's reference pathway by orthology. The organism may not use every step.
Class: Genetic Information Processing > Folding, sorting and degradation

Genes
  Mmah_0449: Proteasome-activating nucleotidase [K03420]
  Mmah_0302: Proteasome-activating nucleotidase [K03420]
  Mmah_0793: proteasome endopeptidase complex, alpha subunit [K03432; EC 3.4.25.1]
  Mmah_0753: proteasome endopeptidase complex, beta component [K03433; EC 3.4.25.1]
